KBase model GCF_001578105.1: One carbon pool by folate
Organism: Martelella sp. AD-3
7 reactions and 8 genes.
The model file names no subsystems; reactions are grouped by the subsystem or pathway that their identifiers have in BiGG, VMH, KEGG or MetaCyc, so a group may be only a fragment of its pathway.

reaction | equation | compartment | EC | gene rule | PMID
5-methyltetrahydrofolate:NADP+ oxidoreductase | NADP + 5-Methyltetrahydrofolate ⇌ NADPH + H+ + 5-10-Methylenetetrahydrofolate | cytosol | 1.5.1.20 | AZF01_RS20355 and AZF01_RS10200 | -
5,10-methylenetetrahydrofolate:NADP+ oxidoreductase | NADP + 5-10-Methylenetetrahydrofolate ⇌ NADPH + 5-10-Methenyltetrahydrofolate | cytosol | 1.5.1.5 | AZF01_RS02340 and AZF01_RS20295 | -
5,10-Methenyltetrahydrofolate 5-hydrolase(decyclizing) | H2O + 5-10-Methenyltetrahydrofolate ⇌ H+ + 10-Formyltetrahydrofolate | cytosol | 3.5.4.9 | AZF01_RS02340 and AZF01_RS20295 | -
5-methyltetrahydrofolate:NAD+ oxidoreductase | NAD + 5-Methyltetrahydrofolate ⇌ NADH + H+ + 5-10-Methylenetetrahydrofolate | cytosol | 1.5.1.20 | AZF01_RS10200 and AZF01_RS20355 | -
5-Formyltetrahydrofolate cyclo-ligase (ADP-forming) | ATP + 5-Formyltetrahydrofolate → ADP + Phosphate + 5-10-Methenyltetrahydrofolate | cytosol | 6.3.3.2 | AZF01_RS14660 | -
5,6,7,8-Tetrahydrofolate:NADP+ oxidoreductase | NADP + Tetrahydrofolate ⇌ NADPH + H+ + Dihydrofolate | cytosol | 1.5.1.3 | AZF01_RS11660 or (AZF01_RS08130 and AZF01_RS19700) | -
Dihydrofolate:NADP+ oxidoreductase | NADP + Dihydrofolate ⇌ NADPH + H+ + Folate | cytosol | 1.5.1.3 | AZF01_RS11660 or (AZF01_RS08130 and AZF01_RS19700) | -